# Teichoic acid biosynthesis - Candidatus Nitrosacidococcus tergens
KEGG pathway ntg00552
Organism: Candidatus Nitrosacidococcus tergens (Prokaryotes > Bacteria > other Gammaproteobacteria > Nitrosacidococcus)
The steps and any description are KEGG's general ones. This genome's genes are matched to them by orthology.
Only part of this genome's gene assignments is listed here.
Class: Metabolism > Glycan biosynthesis and metabolism

## Reactions
* di-trans,poly-cis-Undecaprenyl diphosphate => di-trans,poly-cis-Undecaprenyl phosphate. di-trans,poly-cis-Undecaprenyl diphosphate + H2O <=> di-trans,poly-cis-Undecaprenyl phosphate + Orthophosphate (R05627, EC 3.6.1.27). Catalysed by undecaprenyl-diphosphatase: uppP (NSCAC_0177).
